Riboflavin metabolism in Ammonifex degensii KC4
Subsystem of EMBL GEMs Ammonifex degensii KC4, a genome-scale metabolic model of Ammonifex degensii KC4. It holds 3 reactions and 3 genes.
The model file names no subsystems; reactions are grouped by the subsystem or pathway that their identifiers have in BiGG, VMH, KEGG or MetaCyc, so a group may be only a fragment of its pathway.

1. ACP1 FMN, EC 3.1.3.2
   FMN + H2O → Phosphate + Riboflavin  (cytosol)
   Genes: WP_015738622.1

2. GTP cyclohydrolase II
   GTP + 3 H2O → Formate + 2 H+ + Diphosphate + 2 5 Diamino 6 hydroxy 4 5 phosphoribosylamino pyrimidine  (cytosol)
   Genes: WP_015739936.1

3. Diaminohydroxyphosphoribosylaminopyrimidine deaminase
   H+ + H2O + 2 5 Diamino 6 hydroxy 4 5 phosphoribosylamino pyrimidine → 5-Amino-6-(5'-phosphoribosylamino)uracil + Ammonium  (cytosol)
   Genes: WP_041459240.1

Genes: WP_015738622.1, WP_041459240.1, WP_015739936.1